Clusters of the STRING functional association network
Organism: Streptomyces niveus

Mixed, incl. Helix_turn_helix, arabinose operon control protein, and Glyoxalase/fosfomycin resistance/dioxygenase domain: BBN63_01785, AQU65226.1, AQU65227.1, AQU70617.1, AQU65396.1, AQU65397.1, AQU65685.1, AQU65686.1, AQU65876.1, AQU65877.1, AQU65878.1, AQU65879.1, AQU65880.1, AQU66213.1, AQU66214.1, AQU66215.1, AQU70745.1, AQU66216.1, AQU66634.1, AQU67183.1, AQU70897.1, AQU68151.1, orn, AQU68610.1, AQU71144.1, AQU69210.1, BBN63_31120
Mixed, incl. Helix_turn_helix, arabinose operon control protein, and AzlC protein: BBN63_01785, AQU65226.1, AQU65227.1, AQU70617.1, AQU65396.1, AQU65397.1, AQU65685.1, AQU65686.1, AQU66213.1, AQU66214.1, AQU66215.1, AQU70745.1, AQU66216.1, AQU66634.1, AQU67183.1, AQU70897.1, AQU68151.1, orn, AQU68610.1, AQU71144.1, AQU69210.1, BBN63_31120
Mixed, incl. DJ-1/PfpI family, and 3-5-exoribonuclease activity: BBN63_01785, AQU65226.1, AQU65227.1, AQU70617.1, AQU65396.1, AQU65397.1, AQU65685.1, AQU65686.1, AQU66634.1, AQU67183.1, AQU70897.1, AQU68151.1, orn, AQU68610.1, AQU71144.1, AQU69210.1, BBN63_31120
DJ-1/PfpI family, and AraC-like ligand binding domain: BBN63_01785, AQU70617.1, AQU65396.1, AQU65397.1, AQU65685.1, AQU65686.1, AQU66634.1, AQU67183.1, AQU70897.1, AQU69210.1
DJ-1/PfpI family, and AraC-like ligand binding domain: BBN63_01785, AQU70617.1, AQU65396.1, AQU65397.1, AQU69210.1
Mixed, incl. AzlC protein, and AraC-like ligand binding domain: AQU66213.1, AQU66214.1, AQU66215.1, AQU70745.1, AQU66216.1
Mixed, incl. Creatinase, N-terminal, and Glyoxalase/fosfomycin resistance/dioxygenase domain: AQU65876.1, AQU65877.1, AQU65878.1, AQU65879.1, AQU65880.1
Mixed, incl. Carboxypeptidase-like, regulatory domain superfamily, and Transcriptional regulator MarR-type, conserved site: AQU70799.1, AQU66686.1, AQU70836.1, AQU66821.1, AQU66822.1, AQU70879.1, AQU67765.1, AQU67766.1, AQU67767.1, AQU67768.1, AQU67769.1, AQU68778.1, AQU68846.1
Carboxypeptidase-like, regulatory domain superfamily, and F420-binding domain, putative: AQU67765.1, AQU67766.1, AQU67767.1, AQU67768.1, AQU67769.1
Mixed, incl. CorA, cytoplasmic domain, and Transcriptional regulator MarR-type, conserved site: AQU66686.1, AQU70836.1, AQU66821.1, AQU66822.1, AQU70879.1, AQU68846.1
Mostly uncharacterized, incl. Biosynthesis of enediyne antibiotics, and Homeobox-like domain superfamily: AQU64959.1, AQU65019.1, AQU65020.1, AQU65021.1, AQU65022.1, AQU65024.1, AQU65025.1, AQU65056.1, AQU65057.1, AQU65058.1, AQU65059.1, AQU65060.1, BBN63_01705, AQU70567.1, AQU65170.1, AQU70572.1, AQU65180.1, AQU70607.1, AQU65335.1, AQU65380.1, AQU65381.1, AQU65382.1, AQU65383.1, AQU65384.1, AQU67250.1, AQU67483.1, AQU67484.1, AQU67508.1, BBN63_15955, AQU67511.1, AQU67512.1, AQU67513.1, AQU67514.1, AQU70995.1, AQU67792.1, AQU67793.1, AQU67794.1, AQU67948.1, AQU67949.1, AQU71028.1, AQU68259.1, AQU68260.1, AQU68261.1, AQU68455.1, AQU69380.1, AQU69382.1, AQU69383.1, AQU69975.1, AQU69976.1, AQU70342.1, AQU70343.1, AQU70462.1, AQU71458.1, AQU70463.1, AQU70464.1, AQU70465.1
Mixed, incl. Biosynthesis of enediyne antibiotics, and Homeobox-like domain superfamily: AQU65019.1, AQU65020.1, AQU65021.1, AQU65022.1, AQU65024.1, AQU65025.1, AQU65056.1, AQU65057.1, AQU65058.1, AQU65059.1, AQU65060.1, AQU65380.1, AQU65381.1, AQU65382.1, AQU65383.1, AQU65384.1, AQU67250.1, AQU70995.1, AQU67792.1, AQU67793.1, AQU67794.1, AQU67948.1, AQU67949.1, AQU71028.1, AQU69975.1, AQU69976.1, AQU70342.1, AQU70343.1, AQU70462.1, AQU71458.1, AQU70463.1, AQU70464.1, AQU70465.1
Mixed, incl. Homeobox-like domain superfamily, and Hexapeptide transferase, conserved site: AQU65019.1, AQU65020.1, AQU65021.1, AQU65022.1, AQU65024.1, AQU65025.1, AQU65056.1, AQU65057.1, AQU65058.1, AQU65059.1, AQU65060.1, AQU67250.1, AQU67948.1, AQU67949.1, AQU69975.1, AQU69976.1, AQU70342.1, AQU70343.1, AQU70462.1, AQU71458.1, AQU70463.1, AQU70464.1, AQU70465.1
Mostly uncharacterized, incl. Hexapeptide transferase, conserved site, and Uncharacterised MFS-type transporter YbfB: AQU65056.1, AQU65057.1, AQU65058.1, AQU65059.1, AQU65060.1, AQU67250.1, AQU67948.1, AQU67949.1, AQU69975.1, AQU69976.1, AQU70342.1, AQU70343.1, AQU70462.1, AQU71458.1, AQU70463.1, AQU70464.1, AQU70465.1
Mixed, incl. Capsule organization, and Glycosyltransferase family 87: AQU70462.1, AQU71458.1, AQU70463.1, AQU70464.1, AQU70465.1
Mixed, incl. Phospholipase activity, and Cardiolipin metabolic process: AQU70774.1, AQU66399.1, AQU66400.1, AQU66401.1, AQU68184.1
Mixed, incl. Short chain dehydrogenase, and Transcription cis-regulatory region binding: AQU65058.1, AQU65059.1, AQU65060.1, AQU69975.1, AQU69976.1
Mixed, incl. Uncharacterised BCR, YnfA/UPF0060 family, and DoxX-like family: AQU65019.1, AQU65020.1, AQU65021.1, AQU65022.1, AQU65024.1, AQU65025.1
Mixed, incl. Epoxide hydrolase, and Zinc finger, CGNR: AQU65380.1, AQU65381.1, AQU65382.1, AQU65383.1, AQU65384.1, AQU67794.1, AQU71028.1
Mostly uncharacterized, incl. HNH nuclease, and SpoOM protein: AQU64959.1, BBN63_01705, AQU70567.1, AQU65170.1, AQU70572.1, AQU65180.1, AQU70607.1, AQU65335.1, AQU67483.1, AQU67484.1, AQU67508.1, BBN63_15955, AQU67511.1, AQU67512.1, AQU67513.1, AQU67514.1, AQU68259.1, AQU68260.1, AQU68261.1, AQU68455.1, AQU69380.1, AQU69382.1, AQU69383.1
Mostly uncharacterized, incl. Zinc finger, DksA/TraR C4-type, and Eukaryotic molybdopterin oxidoreductase: AQU64959.1, BBN63_01705, AQU70567.1, AQU65170.1, AQU70572.1, AQU65180.1, AQU70607.1, AQU65335.1, AQU67483.1, AQU67484.1, AQU67508.1, BBN63_15955, AQU67511.1, AQU67512.1, AQU67513.1, AQU67514.1, AQU68455.1
Mostly uncharacterized, incl. Zinc finger, DksA/TraR C4-type, and Eukaryotic molybdopterin oxidoreductase: AQU64959.1, AQU70607.1, AQU65335.1, AQU67483.1, AQU67484.1, AQU67508.1, BBN63_15955, AQU67511.1, AQU67512.1, AQU67513.1, AQU67514.1, AQU68455.1
Mixed, incl. Eukaryotic molybdopterin oxidoreductase, and Polysaccharide biosynthesis protein: AQU67508.1, BBN63_15955, AQU67511.1, AQU67512.1, AQU67513.1, AQU67514.1
Mixed, incl. HNH nuclease, and SpoOM protein: AQU68259.1, AQU68260.1, AQU68261.1, AQU69380.1, AQU69382.1, AQU69383.1
Mixed, incl. tRNA processing, and Cupin: hflX, AQU66188.1, AQU66191.1, miaA, AQU66193.1, AQU66194.1, AQU66195.1, AQU66196.1, miaB, AQU66198.1, AQU66199.1, AQU71463.1
Mixed, incl. Zinc-binding dehydrogenase, and Bacterial regulatory proteins, tetR family: AQU65009.1, AQU65010.1, AQU65018.1, BBN63_03020, AQU65375.1, BBN63_03115, AQU65473.1, AQU65474.1, AQU65889.1, AQU65890.1, AQU65943.1, AQU65944.1, AQU66073.1, AQU66804.1, AQU66805.1, AQU66839.1, AQU66841.1, AQU67313.1, AQU67314.1, AQU67315.1, AQU67316.1, BBN63_15925, AQU67982.1, AQU67983.1, AQU71034.1, AQU67984.1, AQU71035.1, AQU69294.1, AQU71291.1, AQU71292.1, AQU69461.1, AQU69462.1, AQU69960.1, AQU69967.1, AQU69968.1, AQU70038.1, BBN63_31525, AQU70040.1, AQU70304.1
Mixed, incl. Zinc-binding dehydrogenase, and Thiazole synthase activity: AQU65018.1, BBN63_03020, AQU65375.1, BBN63_03115, AQU65473.1, AQU65474.1, AQU65889.1, AQU65890.1, AQU65943.1, AQU65944.1, AQU66073.1, BBN63_15925, AQU67982.1, AQU67983.1, AQU71034.1, AQU67984.1, AQU71035.1, AQU69294.1, AQU69960.1, AQU70304.1
Mixed, incl. Zinc-binding dehydrogenase, and FR47-like: AQU65018.1, AQU65473.1, AQU65474.1, AQU65889.1, AQU65890.1, AQU66073.1, AQU67982.1, AQU67983.1, AQU71034.1, AQU67984.1, AQU71035.1, AQU69294.1
Zinc-binding dehydrogenase, and Pentapeptide repeat: AQU65018.1, AQU65889.1, AQU65890.1, AQU66073.1, AQU67982.1, AQU67983.1, AQU71034.1
Mixed, incl. Methylthiotransferase, and Antitoxin Rv0909/MT0933: hflX, AQU66188.1, AQU66191.1, miaA, AQU66193.1, AQU66194.1, miaB
Mixed, incl. Thiazole synthase activity, and Phosphoribulokinase/uridine kinase: BBN63_03020, AQU65375.1, BBN63_03115, AQU65943.1, AQU65944.1, BBN63_15925, AQU69960.1, AQU70304.1
Mixed, incl. Tetracyclin repressor-like, C-terminal domain superfamily, and Polyketide synthase, type III: AQU65009.1, AQU65010.1, AQU66804.1, AQU66805.1, AQU66839.1, AQU66841.1, AQU67313.1, AQU67314.1, AQU67315.1, AQU67316.1, AQU71291.1, AQU71292.1, AQU69461.1, AQU69462.1, AQU69967.1, AQU69968.1, AQU70038.1, BBN63_31525, AQU70040.1
Mixed, incl. Tetracycline repressor TetR, C-terminal, and HTH-type transcriptional repressor KstR2, C-terminal: AQU65009.1, AQU65010.1, AQU71291.1, AQU71292.1, AQU69461.1, AQU69462.1
Mixed, incl. Polyketide synthase, type III, and 4-hydroxybenzoate octaprenyltransferase activity: AQU69967.1, AQU69968.1, AQU70038.1, BBN63_31525, AQU70040.1
Mixed, incl. Major Facilitator Superfamily, and Bacterial regulatory proteins, tetR family: AQU70531.1, AQU64943.1, AQU70542.1, AQU64991.1, AQU64992.1, AQU65153.1, AQU65154.1, AQU65155.1, AQU65156.1, AQU65157.1, AQU65333.1, AQU65334.1, AQU70608.1, AQU65746.1, AQU70687.1, AQU65874.1, AQU65875.1, AQU66009.1, BBN63_09605, AQU66726.1, AQU66872.1, AQU70847.1, AQU70848.1, AQU70849.1, AQU70857.1, AQU67204.1, AQU67205.1, AQU67345.1, AQU67346.1, AQU67347.1, AQU70946.1, AQU67492.1, AQU67494.1, AQU67900.1, AQU68132.1, AQU71068.1, AQU71069.1, AQU68187.1, AQU68188.1, AQU68257.1, AQU68326.1, AQU68568.1, BBN63_23130, AQU68667.1, AQU68668.1, AQU68922.1, AQU68988.1, AQU69419.1, AQU70143.1, AQU70307.1, AQU70308.1, AQU71422.1, AQU70312.1, AQU70313.1
Mixed, incl. Major facilitator superfamily, and Bacterial regulatory proteins, tetR family: AQU70531.1, AQU64943.1, AQU70542.1, AQU64991.1, AQU64992.1, AQU65153.1, AQU65154.1, AQU65155.1, AQU65156.1, AQU65157.1, AQU65333.1, AQU65334.1, AQU70608.1, AQU65746.1, AQU70687.1, AQU65874.1, AQU65875.1, AQU66009.1, BBN63_09605, AQU67204.1, AQU67205.1, AQU68132.1, AQU71068.1, AQU71069.1, AQU68187.1, AQU68188.1, AQU68257.1, AQU68326.1, AQU68568.1, BBN63_23130, AQU68667.1, AQU68668.1, AQU68922.1, AQU68988.1, AQU69419.1, AQU70143.1, AQU70307.1, AQU70308.1, AQU71422.1, AQU70312.1, AQU70313.1
Major facilitator superfamily, and Bacterial regulatory proteins, tetR family: AQU70531.1, AQU64943.1, AQU70542.1, AQU64991.1, AQU64992.1, AQU65333.1, AQU65334.1, AQU70608.1, AQU65746.1, AQU70687.1, AQU65874.1, AQU65875.1, AQU66009.1, BBN63_09605, AQU67204.1, AQU67205.1, AQU68132.1, AQU71068.1, AQU71069.1, AQU68187.1, AQU68188.1, AQU68257.1, AQU68326.1, AQU68568.1, BBN63_23130, AQU68667.1, AQU68668.1, AQU68922.1, AQU68988.1, AQU69419.1, AQU70143.1, AQU70307.1, AQU70308.1, AQU71422.1, AQU70312.1, AQU70313.1
Major facilitator superfamily, and Bacterial regulatory proteins, tetR family: AQU70531.1, AQU64943.1, AQU70542.1, AQU64991.1, AQU64992.1, AQU70608.1, AQU65746.1, AQU70687.1, AQU65874.1, AQU65875.1, AQU66009.1, BBN63_09605, AQU67204.1, AQU67205.1, AQU68187.1, AQU68188.1, AQU68257.1, AQU68326.1, AQU68568.1, BBN63_23130, AQU68667.1, AQU68668.1, AQU68922.1, AQU68988.1, AQU69419.1, AQU70143.1, AQU70312.1, AQU70313.1
Major facilitator superfamily, and IclR helix-turn-helix domain: AQU70531.1, AQU64943.1, AQU70608.1, AQU65746.1, AQU70687.1, AQU65874.1, AQU65875.1, AQU66009.1, BBN63_09605, AQU67204.1, AQU67205.1, AQU68187.1, AQU68188.1, AQU68257.1, AQU68326.1, AQU68568.1, AQU68922.1, AQU68988.1, AQU69419.1, AQU70143.1, AQU70312.1, AQU70313.1
Drug resistance transporter EmrB-like, and Major Facilitator Superfamily: AQU70608.1, AQU65746.1, AQU70687.1, AQU66009.1, BBN63_09605, AQU67204.1, AQU67205.1, AQU68257.1, AQU68326.1, AQU68568.1, AQU68922.1, AQU68988.1, AQU69419.1, AQU70312.1, AQU70313.1
